# Cytoskeleton organisation > microtubular network > microtubule Tubulin heterodimer formation > gamma-Tubulin Ring Complex (gamma-TuRC) > component GCP3

Organism: Marchantia polymorpha
Source: MapMan bin assignment (PLAZA 5.0)

Genes assigned to this bin (1):
- Mapoly0001s0406

Identifier: 20.1.2.1.3
Parent bin: Cytoskeleton organisation > microtubular network > microtubule Tubulin heterodimer formation > gamma-Tubulin Ring Complex (gamma-TuRC)
